Target: Ints5
Organism: Mus musculus (translated from human by orthology)
Evidence: text mining, prediction, high-throughput screens or automatic expansion of pathway diagrams; not curated as such by hand
Identifier: Q8CHT3
Protein name: Integrator complex subunit 5

Text-mined or predicted regulation:
1. Transcription factors without a cited paper, each regulates transcription of Ints5: E2f4 [ARACNe-GTEx, PAZAR, DoRothEA confidence D]; Egr1, Ets1, Fos, Foxa1, Foxp1, Hnf4a, Stat1, Tfap2c [PAZAR, DoRothEA confidence D]; Zzz3 [ReMap, DoRothEA confidence D]